L-arginine biosynthesis in Pontibacter virosus

Class: Amino-acid biosynthesis. Proteins placed by automatic annotation (unreviewed entries).

Sub-pathway: N(2)-acetyl-L-ornithine from L-glutamate
Step 2 of 4: acetylglutamate kinase (EC 2.7.2.8). Genes: argB (C8E01_10656, A0A2U1AW96)
  N-acetyl-L-glutamate + ATP = N-acetyl-L-glutamyl 5-phosphate + ADP [RHEA:14629]
Step 3 of 4: N-acetyl-gamma-glutamyl-phosphate reductase (EC 1.2.1.38). Genes: argC (C8E01_10659, A0A2U1AWD4)
  N-acetyl-L-glutamate 5-semialdehyde + phosphate + NADP(+) = N-acetyl-L-glutamyl 5-phosphate + NADPH + H(+) [RHEA:21588]

Sub-pathway: carbamoyl phosphate from bicarbonate
Step 1 of 1: carbamoyl-phosphate synthase (glutamine-hydrolyzing) (EC 6.3.5.5). Genes: carA (C8E01_101254, A0A2U1B5V6)
  hydrogencarbonate + L-glutamine + 2 ATP + H2O = carbamoyl phosphate + L-glutamate + 2 ADP + phosphate + 2 H(+) [RHEA:18633]
  L-glutamine + H2O = L-glutamate + NH4(+) [RHEA:15889]

Sub-pathway: L-arginine from L-ornithine and carbamoyl phosphate
Step 3 of 3: argininosuccinate lyase (EC 4.3.2.1). Genes: argH (C8E01_10654, A0A2U1AWE0)
  2-(N(omega)-L-arginino)succinate = fumarate + L-arginine [RHEA:24020]

Not placed at a step:
Member: N-succinylornithine carbamoyltransferase (EC 2.1.3.11). Genes: argF' (C8E01_10657, A0A2U1AWA8)
  N(2)-succinyl-L-ornithine + carbamoyl phosphate = N(2)-succinyl-L-citrulline + phosphate + H(+) [RHEA:25884]
Other members. Genes: C8E01_10660 (A0A2U1AWA4)
